A KEGG organism pathway
Organism: Paenibacillus albus (Prokaryotes > Bacteria > Bacilli > Paenibacillus)
Genes are placed on KEGG's reference pathway by orthology. The organism may not use every step.

[Reaction sequence 1]
(1) D-Glucose 1-phosphate => dTDP-glucose. dTTP + D-Glucose 1-phosphate <=> Diphosphate + dTDP-glucose (R02328, EC 2.7.7.24). Catalysed by glucose-1-phosphate thymidylyltransferase: EJC50_12250, EJC50_26185.
(2) dTDP-glucose => dTDP-4-oxo-6-deoxy-D-glucose. dTDP-glucose <=> dTDP-4-oxo-6-deoxy-D-glucose + H2O (R06513, EC 4.2.1.46). Catalysed by dTDP-glucose 4,6-dehydratase: rfbB (EJC50_07180), EJC50_10335.
(3) dTDP-4-oxo-6-deoxy-D-glucose <=> dTDP-4-dehydro-beta-L-rhamnose (R06514, EC 5.1.3.13). Catalysed by dTDP-4-dehydrorhamnose 3,5-epimerase: rfbC (EJC50_07175).
(4) dTDP-4-dehydro-beta-L-rhamnose => dTDP-L-rhamnose. dTDP-L-rhamnose + NADP+ <=> dTDP-4-dehydro-beta-L-rhamnose + NADPH + H+ (R02777, EC 1.1.1.133). Catalysed by dTDP-4-dehydrorhamnose reductase: rfbD (EJC50_07185), EJC50_12255, EJC50_26120.

[Further reactions]
* D-Glucose 1-phosphate <=> D-Glucose 6-phosphate (R08639, EC 5.4.2.2). Catalysed by phosphoglucomutase: EJC50_01825.
* 1D-myo-Inositol 3-phosphate => myo-Inositol. 1D-myo-Inositol 3-phosphate + H2O <=> myo-Inositol + Orthophosphate (R01187, EC 3.1.3.25). Catalysed by myo-inositol-1(or 4)-monophosphatase: EJC50_07325, EJC50_15900.
* myo-Inositol => 2,4,6/3,5-Pentahydroxycyclohexanone. myo-Inositol + NAD+ <=> 2,4,6/3,5-Pentahydroxycyclohexanone + NADH + H+ (R01183, EC 1.1.1.18). Catalysed by myo-inositol 2-dehydrogenase / D-chiro-inositol 1-dehydrogenase: iolG (EJC50_26080).
* D-Glucose => D-Glucose 6-phosphate. ATP + D-Glucose <=> ADP + D-Glucose 6-phosphate (R00299, EC 2.7.1.2). Catalysed by glucokinase: EJC50_00635, EJC50_03035, EJC50_05285, EJC50_25070, EJC50_27625.

Name of this pathway: Streptomycin biosynthesis - Paenibacillus albus
KEGG pathway palb00521
Class: Metabolism > Biosynthesis of other secondary metabolites

[Modules complete in this genome]
* dTDP-L-Rha biosynthesis, Glc-1P => dTDP-L-Rha (M00793)
